Phospholipid desaturation in Physcomitrium patens

Organism: Physcomitrium patens. PlantSEED functional roles with their genes and reactions; genes were assigned by protein similarity to curated Arabidopsis enzymes.

Omega-6 oleate desaturase (EC 1.14.19.-)
  genes: Phpat.002G061200.1, Phpat.001G110500.1
  1-(9Z-octadecenoyl)-2-(9Z,12Z-octadecadienoyl)-sn-glycero-3-phosphocholine <=> 2 H+ + 1,2-(9Z,12Z-octadecadienoyl)-sn-glycero-3-phosphocholine
  1,2-(9Z-octadecenoyl)-sn-glycero-3-phosphocholine <=> 2 H+ + 1-18:2-2-18:1-phosphatidylcholine
  1-Hexadecanoyl-2-(9Z-octadecenoyl)-sn-glycero-3-phosphocholine <=> 2 H+ + 1-16:0-2-18:2-phosphatidylcholine
  1,2-(9Z-octadecenoyl)-sn-glycero-3-phosphocholine <=> 2 H+ + 1-(9Z-octadecenoyl)-2-(9Z,12Z-octadecadienoyl)-sn-glycero-3-phosphocholine
  1-(9Z-octadecenoyl)-2-(9Z,12Z,15Z-octadecatrienoyl)-sn-glycero-3-phosphocholine <=> 2 H+ + 1-(9Z,12Z-octadecadienoyl)-2-(9Z,12Z,15Z-octadecatrienoyl)-sn-glycero-3-phosphocholine
  1-18:3-2-18:1-phosphatidylcholine <=> 2 H+ + 1-18:3-2-18:2-phosphatidylcholine
  1-18:2-2-18:1-phosphatidylcholine <=> 2 H+ + 1,2-(9Z,12Z-octadecadienoyl)-sn-glycero-3-phosphocholine
Omega-3 linoleate desaturase (EC 1.14.19.-)
  genes: Phpat.004G102800.1, Phpat.013G032600.1, Phpat.003G032600.1, Phpat.026G038000.1
  1-18:3-2-18:2-phosphatidylcholine <=> 2 H+ + 1,2-(9Z,12Z,15Z-octadecatrienoyl)-sn-glycero-3-phosphocholine
  1,2-(9Z,12Z-octadecadienoyl)-sn-glycero-3-phosphocholine <=> 2 H+ + 1-18:3-2-18:2-phosphatidylcholine
  1-18:2-2-18:1-phosphatidylcholine <=> 2 H+ + 1-18:3-2-18:1-phosphatidylcholine
  1,2-(9Z,12Z-octadecadienoyl)-sn-glycero-3-phosphocholine <=> 2 H+ + 1-(9Z,12Z-octadecadienoyl)-2-(9Z,12Z,15Z-octadecatrienoyl)-sn-glycero-3-phosphocholine
  1-16:0-2-18:2-phosphatidylcholine <=> 2 H+ + 1-16:0-2-18:3-phosphatidylcholine
  1-(9Z-octadecenoyl)-2-(9Z,12Z-octadecadienoyl)-sn-glycero-3-phosphocholine <=> 2 H+ + 1-(9Z-octadecenoyl)-2-(9Z,12Z,15Z-octadecatrienoyl)-sn-glycero-3-phosphocholine
  1-(9Z,12Z-octadecadienoyl)-2-(9Z,12Z,15Z-octadecatrienoyl)-sn-glycero-3-phosphocholine <=> 2 H+ + 1,2-(9Z,12Z,15Z-octadecatrienoyl)-sn-glycero-3-phosphocholine
FAD4-type (trans) fatty acid desaturase (EC 1.14.19.-)
  genes: Phpat.013G042400.1
  1-(9Z,12Z-octadecadienoyl)-2-hexadecanoyl-sn-glycero-3-phospho-(1'-sn-glycerol) <=> 2 H+ + 1-(9Z,12Z-octadecadienoyl)-2-(3E-hexadecenoyl)-sn-glycero-3-phospho-(1'-sn-glycerol)
  1-18:1-2-16:0-phosphatidylglycerol <=> 2 H+ + 1-(9Z-octadecenoyl)-2-(3E-hexadecenoyl)-sn-glycero-3-phospho-(1'-sn-glycerol)
  1-(9Z,12Z,15Z-octadecatrienoyl)-2-hexadecanoyl-sn-glycero-3-phospho-(1'-sn-glycerol) <=> 2 H+ + 1-(9Z,12Z,15Z-octadecatrienoyl)-2-(3E-hexadecenoyl)-sn-glycero-3-phospho-(1'-sn-glycerol)
Omega-6 fatty acid desaturase (EC 1.14.19.-)
  genes: Phpat.015G087300.1, Phpat.016G074000.1, Phpat.012G014700.1, Phpat.002G061200.1, Phpat.001G110500.1
  O2 + Donor-H2 + Oleoyl-groups <=> 2 H2O + Acceptor + Linoleoyl-groups
  1-(9Z-octadecenoyl)-2-(7Z,10Z-hexadecadienoyl)-3-O-beta-D-galactosyl-sn-glycerol <=> 2 H+ + 1-(9Z,12Z-octadecadienoyl)-2-(7Z,10Z-hexadecadienoyl)-3-O-beta-D-galactosyl-sn-glycerol
  1-(9Z,12Z,15Z-octadecatrienoyl)-2-(7Z-hexadecenoyl)-3-O-beta-D-galactosyl-sn-glycerol <=> 2 H+ + 1-(9Z,12Z,15Z-octadecatrienoyl)-2-(7Z,10Z-hexadecadienoyl)-3-O-beta-D-galactosyl-sn-glycerol
  1-(9Z-octadecenoyl)-2-(7Z,10Z,13Z-hexadecatrienoyl)-3-O-beta-D-galactosyl-sn-glycerol <=> 2 H+ + 1-(9Z,12Z-octadecadienoyl)-2-(7Z,10Z,13Z-hexadecatrienoyl)-3-O-beta-D-galactosyl-sn-glycerol
  1-18:1-2-16:0-digalactosyldiacylglycerol <=> 2 H+ + 1-18:2-2-16:0-digalactosyldiacylglycerol
  1-(9Z-octadecenoyl)-2-(7Z-hexadecenoyl)-3-O-beta-D-galactosyl-sn-glycerol, <=> 2 H+ + 1-(9Z,12Z-octadecadienoyl)-2-(7Z-hexadecenoyl)-3-O-beta-D-galactosyl-sn-glycerol
  1-(9Z-octadecenoyl)-2-(7Z-hexadecenoyl)-3-O-beta-D-galactosyl-sn-glycerol, <=> 2 H+ + 1-(9Z-octadecenoyl)-2-(7Z,10Z-hexadecadienoyl)-3-O-beta-D-galactosyl-sn-glycerol
  1-(9Z-octadecenoyl)-2-(3E-hexadecenoyl)-sn-glycero-3-phospho-(1'-sn-glycerol) <=> 2 H+ + 1-(9Z,12Z-octadecadienoyl)-2-(3E-hexadecenoyl)-sn-glycero-3-phospho-(1'-sn-glycerol)
  1-(9Z,12Z-octadecadienoyl)-2-(7Z-hexadecenoyl)-3-O-beta-D-galactosyl-sn-glycerol <=> 2 H+ + 1-(9Z,12Z-octadecadienoyl)-2-(7Z,10Z-hexadecadienoyl)-3-O-beta-D-galactosyl-sn-glycerol
  1-(9Z-octadecenoyl)-2-hexadecanoyl-3-O-beta-D-galactosyl-sn-glycerol <=> 2 H+ + 1-(9Z,12Z-octadecadienoyl)-2-hexadecanoyl-3-O-beta-D-galactosyl-sn-glycerol
  1-18:1-2-16:0-phosphatidylglycerol <=> 2 H+ + 1-(9Z,12Z-octadecadienoyl)-2-hexadecanoyl-sn-glycero-3-phospho-(1'-sn-glycerol)
Omega-3 fatty acid desaturase (EC 1.14.19.-)
  genes: Phpat.017G055900.1, Phpat.017G066400.1, Phpat.014G100000.1, Phpat.004G102800.1, Phpat.013G032600.1, Phpat.003G032600.1, Phpat.026G038000.1
  1,2-(9Z,12Z-octadecadienoyl)-3-O-beta-D-galactosyl-sn-glycerol <=> 2 H+ + 1-(9Z,12Z-octadecadienoyl)-2-(9Z,12Z,15Z-octadecatrienoyl)-3-O-beta-D-galactosyl-sn-glycerol
  1-16:0-2-18:2-digalactosyldiacylglycerol <=> 2 H+ + 1-16:0-2-18:3-digalactosyldiacylglycerol
  1-(9Z,12Z-octadecadienoyl)-2-hexadecanoyl-3-O-beta-D-galactosyl-sn-glycerol <=> 2 H+ + 1-(9Z,12Z,15Z-octadecatrienoyl)-2-hexadecanoyl-3-O-beta-D-galactosyl-sn-glycerol
  1-(9Z,12Z-octadecadienoyl)-2-(7Z,10Z-hexadecadienoyl)-3-O-beta-D-galactosyl-sn-glycerol <=> 2 H+ + 1-(9Z,12Z,15Z-octadecatrienoyl)-2-(7Z,10Z-hexadecadienoyl)-3-O-beta-D-galactosyl-sn-glycerol
  1-(9Z,12Z-octadecadienoyl)-2-(9Z,12Z,15Z-octadecatrienoyl)-3-O-beta-D-galactosyl-sn-glycerol <=> 2 H+ + 1,2-(9Z,12Z,15Z-octadecatrienoyl)-3-O-beta-D-galactosyl-sn-glycerol
  1-18:2-2-16:0-digalactosyldiacylglycerol <=> 2 H+ + 1-18:3-2-16:0-digalactosyldiacylglycerol
  1-(9Z,12Z-octadecenoyl)-2-(9Z,12Z,15Z-octadecatrienoyl)-3-O-[alpha-D-galactosyl-(1->6)-O-beta-D-galactosyl]-sn-glycerol <=> 2 H+ + 1,2-(9Z,12Z,15Z-octadecatrienoyl)-3-O-[alpha-D-galactosyl-(1->6)-O-beta-D-galactosyl]-sn-glycerol
  1,2-(9Z,12Z-octadecadienoyl)-3-O-[alpha-D-galactosyl-(1->6)-O-beta-D-galactosyl]-sn-glycerol <=> 2 H+ + 1-18:3-2-18:2-digalactosyldiacylglycerol
  1-(9Z,12Z-octadecadienoyl)-2-(7Z-hexadecenoyl)-3-O-beta-D-galactosyl-sn-glycerol <=> 2 H+ + 1-(9Z,12Z,15Z-octadecatrienoyl)-2-(7Z-hexadecenoyl)-3-O-beta-D-galactosyl-sn-glycerol
  1,2-(9Z,12Z-octadecadienoyl)-3-O-[alpha-D-galactosyl-(1->6)-O-beta-D-galactosyl]-sn-glycerol <=> 2 H+ + 1-(9Z,12Z-octadecenoyl)-2-(9Z,12Z,15Z-octadecatrienoyl)-3-O-[alpha-D-galactosyl-(1->6)-O-beta-D-galactosyl]-sn-glycerol
  1-(9Z,12Z-octadecadienoyl)-2-(7Z,10Z-hexadecadienoyl)-3-O-beta-D-galactosyl-sn-glycerol <=> 2 H+ + 1-(9Z,12Z-octadecadienoyl)-2-(7Z,10Z,13Z-hexadecatrienoyl)-3-O-beta-D-galactosyl-sn-glycerol
  1-(9Z,12Z-octadecadienoyl)-2-hexadecanoyl-sn-glycero-3-phospho-(1'-sn-glycerol) <=> 2 H+ + 1-(9Z,12Z,15Z-octadecatrienoyl)-2-hexadecanoyl-sn-glycero-3-phospho-(1'-sn-glycerol)
  1-(9Z,12Z,15Z-octadecatrienoyl)-2-(7Z,10Z-hexadecadienoyl)-3-O-beta-D-galactosyl-sn-glycerol <=> 2 H+ + 1-(9Z,12Z,15Z-octadecatrienoyl)-2-(7Z,10Z,13Z-hexadecatrienoyl)-3-O-beta-D-galactosyl-sn-glycerol
  1-(9Z,12Z-octadecadienoyl)-2-(3E-hexadecenoyl)-sn-glycero-3-phospho-(1'-sn-glycerol) <=> 2 H+ + 1-(9Z,12Z,15Z-octadecatrienoyl)-2-(3E-hexadecenoyl)-sn-glycero-3-phospho-(1'-sn-glycerol)
  1,2-(9Z,12Z-octadecadienoyl)-3-O-beta-D-galactosyl-sn-glycerol <=> 2 H+ + 1-18:3-2-18:2-monogalactosyldiacylglycerol
  1-18:3-2-18:2-monogalactosyldiacylglycerol <=> 2 H+ + 1,2-(9Z,12Z,15Z-octadecatrienoyl)-3-O-beta-D-galactosyl-sn-glycerol
  1-(9Z-octadecenoyl)-2-(7Z,10Z-hexadecadienoyl)-3-O-beta-D-galactosyl-sn-glycerol <=> 2 H+ + 1-(9Z-octadecenoyl)-2-(7Z,10Z,13Z-hexadecatrienoyl)-3-O-beta-D-galactosyl-sn-glycerol
  1-18:3-2-18:2-digalactosyldiacylglycerol <=> 2 H+ + 1,2-(9Z,12Z,15Z-octadecatrienoyl)-3-O-[alpha-D-galactosyl-(1->6)-O-beta-D-galactosyl]-sn-glycerol
  1-(9Z,12Z-octadecadienoyl)-2-(7Z,10Z,13Z-hexadecatrienoyl)-3-O-beta-D-galactosyl-sn-glycerol <=> 2 H+ + 1-(9Z,12Z,15Z-octadecatrienoyl)-2-(7Z,10Z,13Z-hexadecatrienoyl)-3-O-beta-D-galactosyl-sn-glycerol

Class: Lipids

MetaCyc pathways covered: phospholipid desaturation